Polypeptide chain elongation in Aquimarina brevivitae

Class: Protein biosynthesis. Proteins placed by automatic annotation (unreviewed entries).

Other members. Genes: efp (EV197_2295, A0A4Q7P1V8)
